A KEGG organism pathway
Organism: Emticicia sp. 21SJ11W-3 (Prokaryotes > Bacteria > Bacteroidota > Emticicia)
Genes are placed on KEGG's reference pathway by orthology. The organism may not use every step.

[Reactions]
  Cephalosporin C => Deacetylcephalosporin C. Cephalosporin C + H2O <=> Deacetylcephalosporin C + Acetate (R03062, EC 3.1.1.41). Catalysed by cephalosporin-C deacetylase: MB380_00365.
  Penicillin => 6-Aminopenicillanate. Penicillin + H2O <=> Carboxylate + 6-Aminopenicillanate (R02170, EC 3.5.1.11). Catalysed by penicillin G amidase: MB380_05380, MB380_17450.

Name of this pathway: Penicillin and cephalosporin biosynthesis - Emticicia sp. 21SJ11W-3
KEGG pathway emz00311
Class: Metabolism > Biosynthesis of other secondary metabolites
